Acetyl-CoA biosynthesis in Oxynema acuminatum PCC 6304

Class: Metabolic intermediate biosynthesis. Proteins placed by automatic annotation (unreviewed entries).

Sub-pathway: acetyl-CoA from acetate
Step 1 of 2: acetate kinase (EC 2.7.2.1). Genes: ackA (Oscil6304_5660, K9TSH2)
  acetate + ATP = acetyl phosphate + ADP [RHEA:11352]
